# Folate biosynthesis - Arcanobacterium phocisimile
KEGG pathway apho00790
Organism: Arcanobacterium phocisimile (Prokaryotes > Bacteria > Actinomycetota > Arcanobacterium)
Projected from a reference pathway through KEGG orthologs, so not all of it need apply to this organism.
Class: Metabolism > Metabolism of cofactors and vitamins

Tetrahydrofolate biosynthesis, GTP => THF (module M00126, partly present)
1) GTP => Formamidopyrimidine nucleoside triphosphate. GTP + H2O <=> Formamidopyrimidine nucleoside triphosphate (R00428, EC 3.5.4.16). Catalysed by GTP cyclohydrolase IA: folE (JTE88_01255).
2) Formamidopyrimidine nucleoside triphosphate => 2,5-Diaminopyrimidine nucleoside triphosphate. Formamidopyrimidine nucleoside triphosphate + H2O <=> 2,5-Diaminopyrimidine nucleoside triphosphate + Formate (R05046, EC 3.5.4.16). Catalysed by GTP cyclohydrolase IA: folE.
3) 2,5-Diaminopyrimidine nucleoside triphosphate <=> 2,5-Diamino-6-(5'-triphosphoryl-3',4'-trihydroxy-2'-oxopentyl)-amino-4-oxopyrimidine (R05048, EC 3.5.4.16). Catalysed by GTP cyclohydrolase IA: folE.
4) 2,5-Diamino-6-(5'-triphosphoryl-3',4'-trihydroxy-2'-oxopentyl)-amino-4-oxopyrimidine => 7,8-Dihydroneopterin 3'-triphosphate. 7,8-Dihydroneopterin 3'-triphosphate + H2O <=> 2,5-Diamino-6-(5'-triphosphoryl-3',4'-trihydroxy-2'-oxopentyl)-amino-4-oxopyrimidine (R04639, EC 3.5.4.16). Catalysed by GTP cyclohydrolase IA: folE.
5) 7,8-Dihydroneopterin 3'-triphosphate => Dihydroneopterin phosphate. Reaction R04638. No gene is listed for this step.
6) Dihydroneopterin phosphate => 7,8-Dihydroneopterin. Reaction R04621. No gene is listed for this step.
7) 7,8-Dihydroneopterin => 6-(Hydroxymethyl)-7,8-dihydropterin. 7,8-Dihydroneopterin <=> Glycolaldehyde + 6-(Hydroxymethyl)-7,8-dihydropterin (R03504, EC 4.1.2.25). Catalysed by dihydroneopterin aldolase / 2-amino-4-hydroxy-6-hydroxymethyldihydropteridine diphosphokinase: folK (JTE88_01265).
8) 6-(Hydroxymethyl)-7,8-dihydropterin => 6-Hydroxymethyl-7,8-dihydropterin diphosphate. ATP + 6-(Hydroxymethyl)-7,8-dihydropterin <=> AMP + 6-Hydroxymethyl-7,8-dihydropterin diphosphate (R03503, EC 2.7.6.3). Catalysed by dihydroneopterin aldolase / 2-amino-4-hydroxy-6-hydroxymethyldihydropteridine diphosphokinase: folK.
9) From the product of step 7: 6-(Hydroxymethyl)-7,8-dihydropterin => Dihydropteroate. 6-(Hydroxymethyl)-7,8-dihydropterin + 4-Aminobenzoate <=> Dihydropteroate + H2O (R03066, EC 2.5.1.15). Catalysed by dihydropteroate synthase: folP (JTE88_01260).
10) From the product of step 8: 6-Hydroxymethyl-7,8-dihydropterin diphosphate => Dihydropteroate. 6-Hydroxymethyl-7,8-dihydropterin diphosphate + 4-Aminobenzoate <=> Diphosphate + Dihydropteroate (R03067, EC 2.5.1.15). Catalysed by dihydropteroate synthase: folP.
11) Dihydropteroate => Dihydrofolate. ATP + Dihydropteroate + L-Glutamate <=> ADP + Orthophosphate + Dihydrofolate (R02237, EC 6.3.2.12, 6.3.2.17). Catalysed by dihydrofolate synthase / folylpolyglutamate synthase: JTE88_02750.
12) Dihydrofolate <=> Tetrahydrofolate. Tetrahydrofolate + NAD+ <=> Dihydrofolate + NADH + H+ (R00936, EC 1.5.1.3). Catalysed by dihydrofolate reductase: JTE88_02120. Alternatively: Tetrahydrofolate + NADP+ <=> Dihydrofolate + NADPH + H+ (R00939, EC 1.5.1.3). Catalysed by dihydrofolate reductase: JTE88_02120.

Further reactions
* GTP => (8S)-3',8-Cyclo-7,8-dihydroguanosine 5'-triphosphate. GTP + S-Adenosyl-L-methionine + Reduced acceptor <=> (8S)-3',8-Cyclo-7,8-dihydroguanosine 5'-triphosphate + 5'-Deoxyadenosine + L-Methionine + Acceptor (R09394, EC 4.1.99.22). Catalysed by GTP 3',8-cyclase: moaA (JTE88_06320).
* (8S)-3',8-Cyclo-7,8-dihydroguanosine 5'-triphosphate => Precursor Z. (8S)-3',8-Cyclo-7,8-dihydroguanosine 5'-triphosphate + H2O <=> Precursor Z + Diphosphate (R11372, EC 4.6.1.17). Catalysed by cyclic pyranopterin monophosphate synthase: moaC (JTE88_06295).
* Adenylated molybdopterin => Molybdoenzyme molybdenum cofactor. Adenylated molybdopterin + Molybdate <=> Molybdoenzyme molybdenum cofactor + AMP + H2O (R09735, EC 2.10.1.1). Catalysed by molybdopterin molybdotransferase: JTE88_06300, JTE88_07930.
* Dihydrofolate <=> Folate. Dihydrofolate + NAD+ <=> Folate + NADH + H+ (R02235, EC 1.5.1.3). Catalysed by dihydrofolate reductase: JTE88_02120.
* Folate => Tetrahydrofolate. Tetrahydrofolate + 2 NAD+ <=> Folate + 2 NADH + 2 H+ (R00937, EC 1.5.1.3). Catalysed by dihydrofolate reductase: JTE88_02120.
* Tetrahydrofolate <=> THF-L-glutamate. ATP + Tetrahydrofolate + L-Glutamate <=> ADP + Orthophosphate + THF-L-glutamate (R00942, EC 6.3.2.17). Catalysed by dihydrofolate synthase / folylpolyglutamate synthase: JTE88_02750.
* Folate => Tetrahydrofolate. Tetrahydrofolate + 2 NADP+ <=> Folate + 2 NADPH + 2 H+ (R00940, EC 1.5.1.3). Catalysed by dihydrofolate reductase: JTE88_02120.
* Dihydrofolate <=> Folate. Dihydrofolate + NADP+ <=> Folate + NADPH + H+ (R02236, EC 1.5.1.3). Catalysed by dihydrofolate reductase: JTE88_02120.
* 7,8-Dihydrobiopterin => Tetrahydrobiopterin. Tetrahydrobiopterin + NADP+ <=> 7,8-Dihydrobiopterin + NADPH + H+ (R11765, EC 1.5.1.3). Catalysed by dihydrofolate reductase: JTE88_02120.
* Molybdoenzyme molybdenum cofactor => Guanylyl molybdenum cofactor. Molybdoenzyme molybdenum cofactor + GTP <=> Guanylyl molybdenum cofactor + Diphosphate (R11581, EC 2.7.7.77). Catalysed by molybdenum cofactor guanylyltransferase: JTE88_06365.
* THF-polyglutamate <=> THF-polyglutamate. ATP + THF-polyglutamate(n) + L-Glutamate <=> ADP + Orthophosphate + THF-polyglutamate(n+1) (R04241, EC 6.3.2.17). Catalysed by dihydrofolate synthase / folylpolyglutamate synthase: JTE88_02750.
